Central Metabolism in Novosphingobium pentaromativorans US6 1
Subsystem of EMBL GEMs Novosphingobium pentaromativorans US6 1, a genome-scale metabolic model of Novosphingobium pentaromativorans US6 1. It holds 4 reactions and 7 genes.
The model file names no subsystems; reactions are grouped by the subsystem or pathway that their identifiers have in BiGG, VMH, KEGG or MetaCyc, so a group may be only a fragment of its pathway.

1. Glycerol-3-phosphate dehydrogenase (FAD), EC 1.1.99.5
   FAD + Glycerol 3-phosphate => Dihydroxyacetone phosphate + FADH2  (cytosol)
   Genes: WP_007012011.1 or WP_007014619.1

2. Inositol 2-dehydrogenase, EC 1.1.1.18
   Myo-Inositol + NAD+ => H+ + NADH + 2-Inosose  (cytosol)
   Genes: WP_007015348.1

3. 3-oxoacid CoA-transferase (Succinyl-CoA: acetoacetate), EC 2.8.3.5
   Acetoacetate + Succinyl-CoA => Acetoacetyl-CoA + Succinate  (cytosol)
   Genes: WP_007012457.1 or (WP_007012457.1 and WP_007012458.1) or (WP_007012457.1 and WP_007013210.1)

4. Pyruvate,phosphate dikinase., EC 2.7.9.1
   ATP + Phosphate + Pyruvate => AMP + H+ + Phosphoenolpyruvate + Diphosphate  (cytosol)
   Genes: WP_007015296.1

Genes: WP_007012011.1, WP_007014619.1, WP_007015348.1, WP_007012457.1, WP_007012458.1, WP_007013210.1, WP_007015296.1